A KEGG organism pathway
Organism: Aequorivita sublithincola (Prokaryotes > Bacteria > Bacteroidota > Aequorivita)
The steps and any description are KEGG's general ones. This genome's genes are matched to them by orthology.

Reaction sequence 1 (genes listed for only part of it)
Step 1: L-Glutamate => 4-Aminobutanoate. Reaction R00261. No gene is listed for this step.
Step 2: 4-Aminobutanoate <=> Succinate semialdehyde. 4-Aminobutanoate + 2-Oxoglutarate <=> Succinate semialdehyde + L-Glutamate (R01648, EC 2.6.1.19). Catalysed by 4-aminobutyrate aminotransferase / (S)-3-amino-2-methylpropionate transaminase / 5-aminovalerate transaminase: Aeqsu_2892.
Step 3: Succinate semialdehyde => Succinate. Succinate semialdehyde + NAD+ + H2O <=> Succinate + NADH + H+ (R00713, EC 1.2.1.16). Catalysed by succinate-semialdehyde dehydrogenase / glutarate-semialdehyde dehydrogenase: Aeqsu_1548, Aeqsu_2192, Aeqsu_2887. Alternatively: Succinate semialdehyde + NADP+ + H2O <=> Succinate + NADPH + H+ (R00714, EC 1.2.1.16, 1.2.1.79). Catalysed by succinate-semialdehyde dehydrogenase / glutarate-semialdehyde dehydrogenase: Aeqsu_1548, Aeqsu_2192, Aeqsu_2887.

Further reactions
- Acetyl-CoA <=> Acetoacetyl-CoA. 2 Acetyl-CoA <=> CoA + Acetoacetyl-CoA (R00238, EC 2.3.1.9). Catalysed by acetyl-CoA C-acetyltransferase: Aeqsu_2837.
- (S)-3-Hydroxy-3-methylglutaryl-CoA => Acetoacetate + Acetyl-CoA. (S)-3-Hydroxy-3-methylglutaryl-CoA <=> Acetyl-CoA + Acetoacetate (R01360, EC 4.1.3.4). Catalysed by hydroxymethylglutaryl-CoA lyase: Aeqsu_0312.
- Acetoacetate <=> Acetoacetyl-CoA. Succinyl-CoA + Acetoacetate <=> Succinate + Acetoacetyl-CoA (R00410, EC 2.8.3.5). Catalysed by 3-oxoacid CoA-transferase subunit A: Aeqsu_1327; 3-oxoacid CoA-transferase subunit B: Aeqsu_1326.
- Succinate <=> Fumarate. Quinone + Succinate <=> Hydroquinone + Fumarate (R02164, EC 1.3.5.1). Catalysed by succinate dehydrogenase flavoprotein subunit: Aeqsu_1459; succinate dehydrogenase iron-sulfur subunit: Aeqsu_1458; succinate dehydrogenase cytochrome b subunit: Aeqsu_1460.
- Crotonoyl-CoA <=> (S)-3-Hydroxybutanoyl-CoA. (S)-3-Hydroxybutanoyl-CoA <=> Crotonoyl-CoA + H2O (R03026, EC 4.2.1.150). Catalysed by short-chain-enoyl-CoA hydratase: Aeqsu_1298.
- (S)-3-Hydroxybutanoyl-CoA <=> Acetoacetyl-CoA. (S)-3-Hydroxybutanoyl-CoA + NAD+ <=> Acetoacetyl-CoA + NADH + H+ (R01975, EC 1.1.1.35). Catalysed by 3-hydroxyacyl-CoA dehydrogenase: Aeqsu_3031.
- (S)-3-Hydroxybutanoyl-CoA <=> Acetoacetyl-CoA. (S)-3-Hydroxybutanoyl-CoA + NADP+ <=> Acetoacetyl-CoA + NADPH + H+ (R01976, EC 1.1.1.157). Catalysed by 3-hydroxybutyryl-CoA dehydrogenase: Aeqsu_1782, Aeqsu_3212.
- Propane => Propan-2-ol. Propane + NADH + H+ + Oxygen <=> Propan-2-ol + NAD+ + H2O (R10702, EC 1.14.13.227). Catalysed by propane monooxygenase reductase component: Aeqsu_0126.

The pathway described above: Butanoate metabolism - Aequorivita sublithincola
KEGG pathway asl00650
Class: Metabolism > Carbohydrate metabolism
